Thiamine metabolism - Micromonospora endophytica
KEGG pathway meno00730
Organism: Micromonospora endophytica (Prokaryotes > Bacteria > Actinomycetota > Micromonospora)
The steps and any description are KEGG's general ones. This genome's genes are matched to them by orthology.
Only part of this genome's gene assignments is listed here.
Class: Metabolism > Metabolism of cofactors and vitamins

Thiamine biosynthesis, prokaryotes, AIR (+ DXP/glycine) => TMP/TPP (module M00895, partly present):
1. Sulfur-carrier protein => Adenylyl-[sulfur-carrier protein]. Reaction R07459.
2. Adenylyl-[sulfur-carrier protein] => Thiocarboxy-[sulfur-carrier protein]. Reaction R07461.
3. New starting compound: Glycine => Iminoglycine. Glycine + Oxygen <=> Iminoglycine + Hydrogen peroxide (R07463, EC 1.4.3.19). Catalysed by glycine oxidase: thiO (Jiend_36210).
4. 1-Deoxy-D-xylulose 5-phosphate + Iminoglycine + Thiocarboxy-[sulfur-carrier protein] => 2-[(2R,5Z)-2-Carboxy-4-methylthiazol-5(2H)-ylidene]ethyl phosphate. 1-Deoxy-D-xylulose 5-phosphate + Iminoglycine + Thiocarboxy-[sulfur-carrier protein] <=> 2-[(2R,5Z)-2-Carboxy-4-methylthiazol-5(2H)-ylidene]ethyl phosphate + Sulfur-carrier protein + 2 H2O (R10247, EC 2.8.1.10). Catalysed by thiazole synthase: thiG (Jiend_36230).
5. 2-[(2R,5Z)-2-Carboxy-4-methylthiazol-5(2H)-ylidene]ethyl phosphate => 2-(2-Carboxy-4-methylthiazol-5-yl)ethyl phosphate. Reaction R09977.
6. New starting compound: Aminoimidazole ribotide => 4-Amino-2-methyl-5-(phosphooxymethyl)pyrimidine. Aminoimidazole ribotide + S-Adenosyl-L-methionine <=> 4-Amino-2-methyl-5-(phosphooxymethyl)pyrimidine + 5'-Deoxyadenosine + L-Methionine + Formate + CO (R03472, EC 4.1.99.17). Catalysed by phosphomethylpyrimidine synthase: thiC (Jiend_36260).
7. 4-Amino-2-methyl-5-(phosphooxymethyl)pyrimidine => 4-Amino-5-hydroxymethyl-2-methylpyrimidine diphosphate. ATP + 4-Amino-2-methyl-5-(phosphooxymethyl)pyrimidine <=> ADP + 4-Amino-5-hydroxymethyl-2-methylpyrimidine diphosphate (R04509, EC 2.7.4.7). Catalysed by hydroxymethylpyrimidine/phosphomethylpyrimidine kinase: Jiend_36250.
8. 4-Amino-5-hydroxymethyl-2-methylpyrimidine diphosphate + 2-(2-Carboxy-4-methylthiazol-5-yl)ethyl phosphate => Thiamin monophosphate. 4-Amino-5-hydroxymethyl-2-methylpyrimidine diphosphate + 2-(2-Carboxy-4-methylthiazol-5-yl)ethyl phosphate <=> Thiamin monophosphate + Diphosphate + CO2 (R10712, EC 2.5.1.3). Catalysed by thiamine-phosphate pyrophosphorylase: thiE (Jiend_36200).
9. Thiamin monophosphate => Thiamin diphosphate. ATP + Thiamin monophosphate <=> ADP + Thiamin diphosphate (R00617, EC 2.7.4.16). Catalysed by thiamine-monophosphate kinase: thiL (Jiend_14080), Jiend_15900, Jiend_57950.

Thiamine salvage pathway, HMP/HET => TMP (module M00899, partly present):
1. 5-(2-Hydroxyethyl)-4-methylthiazole => 4-Methyl-5-(2-phosphooxyethyl)thiazole. Reaction R04448.
2. New starting compound: 4-Amino-5-hydroxymethyl-2-methylpyrimidine => 4-Amino-2-methyl-5-(phosphooxymethyl)pyrimidine. ATP + 4-Amino-5-hydroxymethyl-2-methylpyrimidine <=> ADP + 4-Amino-2-methyl-5-(phosphooxymethyl)pyrimidine (R03471, EC 2.7.1.49). Catalysed by hydroxymethylpyrimidine/phosphomethylpyrimidine kinase: Jiend_36250.
3. 4-Amino-2-methyl-5-(phosphooxymethyl)pyrimidine => 4-Amino-5-hydroxymethyl-2-methylpyrimidine diphosphate. Reaction R04509 (Jiend_36250), as in step 7 of module M00895.
4. 4-Amino-5-hydroxymethyl-2-methylpyrimidine diphosphate + 4-Methyl-5-(2-phosphooxyethyl)thiazole => Thiamin monophosphate. 4-Amino-5-hydroxymethyl-2-methylpyrimidine diphosphate + 4-Methyl-5-(2-phosphooxyethyl)thiazole <=> Diphosphate + Thiamin monophosphate (R03223, EC 2.5.1.3). Catalysed by thiamine-phosphate pyrophosphorylase: thiE.

Further reactions:
Thiamin monophosphate => Thiamine. Thiamin monophosphate + H2O <=> Thiamine + Orthophosphate (R02135, EC 3.1.3.100). Catalysed by ribosome biogenesis GTPase / thiamine phosphate phosphatase: rsgA_1 (Jiend_38470), rsgA_2 (Jiend_47170).
Thiamin diphosphate => Thiamin monophosphate. Thiamin diphosphate + H2O <=> Thiamin monophosphate + Orthophosphate (R00615, EC 3.6.1.-). Catalysed by ribosome biogenesis GTPase / thiamine phosphate phosphatase: rsgA_1, rsgA_2.
Thiamin diphosphate => Thiamin triphosphate. Thiamin diphosphate + ADP <=> Thiamin triphosphate + AMP (R11319, EC 2.7.4.3). Catalysed by adenylate kinase: adk (Jiend_36030).
D-Glyceraldehyde 3-phosphate + Pyruvate => 1-Deoxy-D-xylulose 5-phosphate. Pyruvate + D-Glyceraldehyde 3-phosphate <=> 1-Deoxy-D-xylulose 5-phosphate + CO2 (R05636, EC 2.2.1.7). Catalysed by 1-deoxy-D-xylulose-5-phosphate synthase: dxs (Jiend_11660), dxs1 (Jiend_53640).
[Enzyme]-cysteine + L-Cysteine => [Enzyme]-S-sulfanylcysteine. [Enzyme]-cysteine + L-Cysteine <=> [Enzyme]-S-sulfanylcysteine + L-Alanine (R07460, EC 2.8.1.7). Catalysed by cysteine desulfurase: iscS_1 (Jiend_15090), Jiend_44980.
